Murein Recycling in Xanthomarina gelatinilytica AK20
Subsystem of EMBL GEMs Xanthomarina gelatinilytica AK20, a genome-scale metabolic model of Xanthomarina gelatinilytica AK20. It holds 30 reactions and 13 genes.
The model file names no subsystems; reactions are grouped by the subsystem or pathway that their identifiers have in BiGG, VMH, KEGG or MetaCyc, so a group may be only a fragment of its pathway.

reaction | equation | compartment | EC | gene rule | PMID
ALAALAD_1: D alanine D alanine dipeptidase | D-Alanyl-D-alanine + H2O => 2 D-Alanine | periplasm | 3.4.13.22 | - | -
LALGP: L-alanyl-gamma-L-glutamate peptidase | L-alanine-L-glutamate + H2O => L-Alanine + L-Glutamate | cytosol | 3.4.13.18 | D778_RS09970 | -
MDDEP4pp: Murein D,D-endopeptidase (murein4px4px4p) (periplasm) | H2O + Three disacharide linked murein units (tetrapeptide crosslinked tetrapeptide (A2pm->D-ala) & tetrapeptide corsslinked tetrapeptide (A2pm->D-ala)) (middle of chain) => Three disacharide linked murein units (tetrapeptide crosslinked tetrapeptide (A2pm->D-ala), one uncrosslinked tetrapaptide) (middle of chain) | periplasm | - | - | -
MLTGY4pp: Murein lytic transglycosylase (murein4px4p4p) (periplasm) | Three disacharide linked murein units (tetrapeptide crosslinked tetrapeptide (A2pm->D-ala), one uncrosslinked tetrapaptide) (middle of chain) => N-Acetyl-D-glucosamine(anhydrous)N-Acetylmuramyl-tetrapeptide + Two disacharide linked murein units, tetrapeptide corsslinked tetrapeptide (A2pm->D-ala) (middle of chain) | periplasm | - | D778_RS02115 | -
AGM4PApp: N-Acetyl-D-glucosamine(anhydrous)N-Acetylmuramyl-tetrapeptide amidase (periplasm) | N-Acetyl-D-glucosamine(anhydrous)N-Acetylmuramyl-tetrapeptide + H2O => L-alanine-D-glutamate-meso-2,6-diaminoheptanedioate-D-alanine + N-Acetyl-D-glucosamine(anhydrous)N-Acetylmuramic acid | periplasm | - | D778_RS07595 | -
4PEPTabcpp: Tetrapeptide (LalaDgluMdapDala) transport via ABC system (periplasm) | ATP [cytosol] + H2O [cytosol] + L-alanine-D-glutamate-meso-2,6-diaminoheptanedioate-D-alanine [periplasm] => L-alanine-D-glutamate-meso-2,6-diaminoheptanedioate-D-alanine [cytosol] + ADP [cytosol] + H+ [cytosol] + Phosphate [cytosol] | several | - | - | -
4PCP: Tetrapeptide L,D-carboxypeptidase | L-alanine-D-glutamate-meso-2,6-diaminoheptanedioate-D-alanine + H2O => L-alanine-D-glutamate-meso-2,6-diaminoheptanedioate + D-Alanine | cytosol | - | D778_RS03085 | -
UM3PL: UDP-N-acetylmuramate:L-alanyl-gamma-D-glutamyl-meso-diaminopimelate ligase | L-alanine-D-glutamate-meso-2,6-diaminoheptanedioate + ATP + UDP-N-acetylmuramate => ADP + H+ + Phosphate + UDP-N-acetylmuramoyl-L-alanyl-D-gamma-glutamyl-meso-2,6-diaminopimelate | cytosol | - | D778_RS10720 | -
UM4PL: UDP-N-acetylmuramate:L-alanyl-gamma-D-glutamyl-meso-diaminopimelate-D-alanine ligase | L-alanine-D-glutamate-meso-2,6-diaminoheptanedioate-D-alanine + ATP + UDP-N-acetylmuramate => ADP + H+ + Phosphate + UDP-N-acetylmuramoyl-L-alanyl-D-gamma-glutamyl-meso-2,6-diaminopimelate-D-alanine | cytosol | - | D778_RS10720 | -
UM4PCP: UDP-N-acetylmuramoyl-L-alanyl-D-gamma-glutamyl-meso-2,6-diaminopimelate-D-alanine L,D-carboxypeptidase | H2O + UDP-N-acetylmuramoyl-L-alanyl-D-gamma-glutamyl-meso-2,6-diaminopimelate-D-alanine => D-Alanine + UDP-N-acetylmuramoyl-L-alanyl-D-gamma-glutamyl-meso-2,6-diaminopimelate | cytosol | - | D778_RS03085 | -
AGM4Pt2pp: GlcNAc-anhMurNAc tetrapeptide transport in via proton symport (periplasm) | N-Acetyl-D-glucosamine(anhydrous)N-Acetylmuramyl-tetrapeptide [periplasm] + H+ [periplasm] => N-Acetyl-D-glucosamine(anhydrous)N-Acetylmuramyl-tetrapeptide [cytosol] + H+ [cytosol] | several | - | - | -
AGM4PA: N-Acetyl-D-glucosamine(anhydrous)N-Acetylmuramyl-tetrapeptide amidase | N-Acetyl-D-glucosamine(anhydrous)N-Acetylmuramyl-tetrapeptide + H2O => L-alanine-D-glutamate-meso-2,6-diaminoheptanedioate-D-alanine + N-Acetyl-D-glucosamine(anhydrous)N-Acetylmuramic acid | cytosol | - | D778_RS07595 | -
AGMH: N-Acetyl-D-glucosamine(anhydrous)N-Acetylmuramyl beta -1,4-N-acetylglucosaminidase | N-Acetyl-D-glucosamine(anhydrous)N-Acetylmuramic acid + H2O => N-Acetyl-D-glucosamine + 1,6-anhydrous-N-Acetylmuramate | cytosol | - | D778_RS11190 | -
ACGAMK: N-acetylglucosamine kinase | N-Acetyl-D-glucosamine + ATP => N-Acetyl-D-glucosamine 6-phosphate + ADP + H+ | cytosol | 2.7.1.59 | - | -
ANHMK: 1,6-anhydrous-N-Acetylmuramate kinase | 1,6-anhydrous-N-Acetylmuramate + ATP + H2O => N-acetylmuramate 6-phosphate + ADP + H+ | cytosol | - | D778_RS08550 | -
AGM4PCP: N-Acetyl-D-glucosamine(anhydrous)N-Acetylmuramyl-tetrapeptide L,D-carboxypeptidase | N-Acetyl-D-glucosamine(anhydrous)N-Acetylmuramyl-tetrapeptide + H2O => D-Alanine + N-Acetyl-D-glucosamine(anhydrous)N-Acetylmuramyl-tripeptide | cytosol | - | D778_RS03085 | -
AGM3PA: N-Acetyl-D-glucosamine(anhydrous)N-Acetylmuramyl-tripeptide amidase | N-Acetyl-D-glucosamine(anhydrous)N-Acetylmuramyl-tripeptide + H2O => L-alanine-D-glutamate-meso-2,6-diaminoheptanedioate + N-Acetyl-D-glucosamine(anhydrous)N-Acetylmuramic acid | cytosol | - | D778_RS07595 | -
AGM3PH: N-Acetyl-D-glucosamine(anhydrous)N-Acetylmuramyl-tripeptide beta -1,4-N-acetylglucosaminidase | N-Acetyl-D-glucosamine(anhydrous)N-Acetylmuramyl-tripeptide + H2O => N-Acetyl-D-glucosamine + 1,6-anhydrous-N-Acetylmuramyl-tripeptide | cytosol | - | D778_RS11190 | -
AM3PA: Anhydrous-N-Acetylmuramyl-tripeptide amidase | 1,6-anhydrous-N-Acetylmuramyl-tripeptide + H2O => L-alanine-D-glutamate-meso-2,6-diaminoheptanedioate + 1,6-anhydrous-N-Acetylmuramate | cytosol | - | D778_RS07595 | -
AGM4PH: N-Acetyl-D-glucosamine(anhydrous)N-Acetylmuramyl-tetrapeptide beta -1,4-N-acetylglucosaminidase | N-Acetyl-D-glucosamine(anhydrous)N-Acetylmuramyl-tetrapeptide + H2O => N-Acetyl-D-glucosamine + 1,6-anhydrous-N-Acetylmuramyl-tetrapeptide | cytosol | - | D778_RS11190 | -
AM4PA: Anhydrous-N-Acetylmuramyl-tetrapeptide amidase | 1,6-anhydrous-N-Acetylmuramyl-tetrapeptide + H2O => L-alanine-D-glutamate-meso-2,6-diaminoheptanedioate-D-alanine + 1,6-anhydrous-N-Acetylmuramate | cytosol | - | D778_RS07595 | -
AM4PCP: Anhydrous-N-Acetylmuramyl-tetrapeptide L,D-carboxypeptidase | 1,6-anhydrous-N-Acetylmuramyl-tetrapeptide + H2O => D-Alanine + 1,6-anhydrous-N-Acetylmuramyl-tripeptide | cytosol | - | D778_RS03085 | -
MDDEP1pp: Murein D,D-endopeptidase (murein4px4p) (periplasm) | H2O + Two disacharide linked murein units, tetrapeptide corsslinked tetrapeptide (A2pm->D-ala) (middle of chain) => Two linked disacharide tetrapeptide murein units (uncrosslinked, middle of chain) | periplasm | - | - | -
MLTGY1pp: Murein lytic transglycosylase (murein4p4p) (periplasm) | Two linked disacharide tetrapeptide murein units (uncrosslinked, middle of chain) => 2 N-Acetyl-D-glucosamine(anhydrous)N-Acetylmuramyl-tetrapeptide | periplasm | - | D778_RS02115 | -
MLDEP1pp: Murein L,D-endopeptidase (murein3px3p) (periplasm) | H2O + Two disacharide linked murein units, tripeptide crosslinked tripeptide (A2pm->A2pm) (middle of chain) => Two linked disacharide tripeptide murein units (uncrosslinked, middle of chain) | periplasm | - | D778_RS02130 or D778_RS02425 or D778_RS02715 or D778_RS04670 or D778_RS11005 or WP_040492578.1 | -
MLTGY3pp: Murein lytic transglycosylase (murein3p3p) (periplasm) | Two linked disacharide tripeptide murein units (uncrosslinked, middle of chain) => 2 N-Acetyl-D-glucosamine(anhydrous)N-Acetylmuramyl-tripeptide | periplasm | - | D778_RS02115 | -
AGM3PApp: N-Acetyl-D-glucosamine(anhydrous)N-Acetylmuramyl-tripeptide amidase (periplasm) | N-Acetyl-D-glucosamine(anhydrous)N-Acetylmuramyl-tripeptide + H2O => L-alanine-D-glutamate-meso-2,6-diaminoheptanedioate + N-Acetyl-D-glucosamine(anhydrous)N-Acetylmuramic acid | periplasm | - | D778_RS07595 | -
3PEPTabcpp: Tripeptide (LalaDgluMdap) transport via ABC system (periplasm) | ATP [cytosol] + H2O [cytosol] + L-alanine-D-glutamate-meso-2,6-diaminoheptanedioate [periplasm] => L-alanine-D-glutamate-meso-2,6-diaminoheptanedioate [cytosol] + ADP [cytosol] + H+ [cytosol] + Phosphate [cytosol] | several | - | - | -
MLDEP2pp: Murein L,D-endopeptidase (murein5px3p) (periplasm) | H2O + Two disacharide linked murein units, pentapeptide corsslinked tripeptide (A2pm->A2pm) (middle of chain) => Two linked disacharide pentapeptide and tripeptide murein units (uncrosslinked, middle of chain) | periplasm | - | D778_RS02130 or D778_RS02425 or D778_RS02715 or D778_RS04670 or D778_RS11005 or WP_040492578.1 | -
MLTGY2pp: Murein lytic transglycosylase (murein4p3p) (periplasm) | Two linked disacharide tetrapeptide and tripeptide murein units (uncrosslinked, middle of chain) => N-Acetyl-D-glucosamine(anhydrous)N-Acetylmuramyl-tripeptide + N-Acetyl-D-glucosamine(anhydrous)N-Acetylmuramyl-tetrapeptide | periplasm | - | D778_RS02115 | -